Staphylococcus aureus KG-03

Carbohydrate-active enzymes of this genome, by CAZy family (locus or protein name [GenBank protein]).
Taxonomy ID: 1280
Lineage: cellular organisms; Bacteria; Bacillati; Bacillota; Bacilli; Caryophanales; Staphylococcaceae; Staphylococcus
Glycoside Hydrolases (GH) in 16 proteins; GlycosylTransferases (GT) in 23 proteins; Polysaccharide Lyases (PL) in 1 proteins; Carbohydrate Esterases (CE) in 2 proteins; Carbohydrate-Binding Modules (CBM) in 6 proteins

GH1 (2): SAKG03_02640 [BBJ11626.1]; SAKG03_21850 (LacG) [BBJ13547.1]
GH13 (2): SAKG03_04510 [BBJ11813.1]; SAKG03_14830 [BBJ12845.1]
GH23 (1): SAKG03_18000 [BBJ13162.1]
GH32 (1): SAKG03_20390 [BBJ13401.1]
GH73 (5): SAKG03_17460 [BBJ13108.1]; SAKG03_23020 [BBJ13664.1]; SAKG03_09530 (AtL) [BBJ12315.1]; SAKG03_27160 [BBJ14078.1]; SAKG03_25860 [BBJ13948.1]
GH170 (1): SAKG03_01860 [BBJ11548.1]
GHnc (4): SAKG03_14110 [BBJ12773.1]; SAKG03_20950 (SceD) [BBJ13457.1]; SAKG03_25670 (IsaA) [BBJ13929.1]; SAKG03_19480 [BBJ13310.1]
GT2 (6): SAKG03_02560 [BBJ11618.1]; SAKG03_06150 (TagX) [BBJ11977.1]; SAKG03_06800 [BBJ12042.1]; SAKG03_27410 (IcaA) [BBJ14103.1]; SAKG03_19960 [BBJ13358.1]; SAKG03_25610 (CrtQ) [BBJ13923.1]
GT4 (8): SAKG03_01560 (Cap8L) [BBJ11518.1]; SAKG03_05420 [BBJ11904.1]; SAKG03_05410 [BBJ11903.1]; SAKG03_01260 [BBJ11488.1]; SAKG03_01530 [BBJ11515.1]; SAKG03_13670 [BBJ12729.1]; SAKG03_27200 (Gtf1) [BBJ14082.1]; SAKG03_09360 (fragment) [BBJ12298.1]
GT8 (1): SAKG03_27190 (Gtf2) [BBJ14081.1]
GT26 (1): SAKG03_06110 (TarA) [BBJ11973.1]
GT28 (2): SAKG03_13290 (MurG) [BBJ12691.1]; SAKG03_09200 (UgtP) [BBJ12282.1]
GT51 (3): SAKG03_13590 [BBJ12721.1]; SAKG03_18670 (MgT) [BBJ13229.1]; SAKG03_17020 [BBJ13064.1]
GT119 (2): SAKG03_10120 [BBJ12374.1]; SAKG03_20830 [BBJ13445.1]
PL8 (1): SAKG03_21970 (HysA) [BBJ13559.1]
CE4 (1): SAKG03_27430 (IcaB) [BBJ14105.1]
CE9 (1): SAKG03_06770 [BBJ12039.1]
CBM50 (4): SAKG03_01080 (SpA) [BBJ11470.1]; SAKG03_11510 (LytN) [BBJ12513.1]; SAKG03_13890 (EbP) [BBJ12751.1]; SAKG03_07310 [BBJ12093.1]
CBM50+CBM50 (1): SAKG03_06410 [BBJ12003.1]
CBM50+CBM50+CBM50 (1): SAKG03_04410 (Sle1) [BBJ11803.1]